Organism: Galdieria sulphuraria
Source: MapMan bin assignment (Mercator4 X4, Ensembl Plants 39)

Genes assigned to this bin (1):
- Gasu_48040 (phosphoenolpyruvate carboxykinase (ATP))

MapMan bin: Carbohydrate metabolism > gluconeogenesis > phosphoenolpyruvate carboxykinase
Identifier: 3.11.1
Parent bin: Carbohydrate metabolism > gluconeogenesis
